Pantothenate/CoA biosynthesis in Frateuria aurantia DSM 6220

Genome GCF_000242255.2 (Gammaproteobacteria); 9 of 13 orthologous groups present.

- PanB, Ketopantoate hydroxymethyltransferase (COG0413; EC 2.1.2.11): FRAAU_RS12600 (WP_014403896.1, 276 aa)
- PanE, Ketopantoate reductase (COG1893; EC 1.1.1.169): FRAAU_RS04070 (WP_014402301.1, 313 aa)
- PanD, Aspartate 1-decarboxylase (COG0853; EC 4.1.1.11): FRAAU_RS12590 (WP_014403894.1, 128 aa)
- GadA, Aspartate 1-decarboxylase (COG0076; EC 4.1.1.11): FRAAU_RS12940 (WP_041271142.1, 520 aa)
- PanC, Pantothenate synthetase (pantoate--beta-alanine ligase, AMP-forming) (COG0414; EC 6.3.2.1): FRAAU_RS12595 (WP_014403895.1, 284 aa)
- CoaA, Pantothenate kinase (COG1072; EC 2.7.1.33): FRAAU_RS14665 (WP_014404300.1, 228 aa)
- CoaBC, Phosphopantothenoylcysteine synthetase (COG0452; EC 4.1.1.36;EC 6.3.2.5): FRAAU_RS16125 (WP_014404589.1, 411 aa)
- CoaD, Phosphopantetheine adenylyltransferase (COG0669; EC 2.7.7.3): FRAAU_RS01310 (WP_014401765.1, 163 aa)
- CoaE, Dephospho-CoA kinase (COG0237; EC 2.7.1.24): FRAAU_RS05805 (WP_014402636.1, 210 aa)
Not found in this genome: aPPS (COG1701), PanK (COG5146), PoK (COG1829), CAB4 (COG1019)
